Lipoprotein biosynthesis (signal peptide cleavage) in Bordetella bronchiseptica RB50

Class: Protein modification. Proteins placed by automatic annotation (unreviewed entries).

Other members. Genes: lspA (BB2171, A0A0H3LUL5)
